FMN biosynthesis in Halarcobacter ebronensis

Class: Cofactor biosynthesis. Proteins placed by automatic annotation (unreviewed entries).

Sub-pathway: FMN from riboflavin (ATP route)
Step 1 of 1: riboflavin kinase (EC 2.7.1.26); FAD synthase (EC 2.7.7.2). Genes: CRV07_14300 (A0A4Q1AF22)
  riboflavin + ATP = FMN + ADP + H(+) [RHEA:14357]
  FMN + ATP + H(+) = FAD + diphosphate [RHEA:17237]
